MapMan bin: Carbohydrate metabolism > nucleotide sugar biosynthesis > GDP-L-fucose biosynthesis > de novo biosynthesis
Species: Tarenaya hassleriana
Database: MapMan bin assignment (PLAZA 5.0)
Identifier: 3.13.2.1
Parent bin: Carbohydrate metabolism > nucleotide sugar biosynthesis > GDP-L-fucose biosynthesis
Child terms with annotated genes: Carbohydrate metabolism > nucleotide sugar biosynthesis > GDP-L-fucose biosynthesis > de novo biosynthesis > GDP-D-mannose 4,6-dehydratase (MUR1) (2); Carbohydrate metabolism > nucleotide sugar biosynthesis > GDP-L-fucose biosynthesis > de novo biosynthesis > GDP-L-fucose synthase (1)

Carbohydrate metabolism > nucleotide sugar biosynthesis > GDP-L-fucose biosynthesis > de novo biosynthesis > GDP-D-mannose 4,6-dehydratase (MUR1) (2):
- THA.LOC104821321
- THA.LOC104826596

Carbohydrate metabolism > nucleotide sugar biosynthesis > GDP-L-fucose biosynthesis > de novo biosynthesis > GDP-L-fucose synthase (1):
THA.LOC104812192
